L-isoleucine biosynthesis in Candidatus Carsonella ruddii HC isolate Thao2000

Class: Amino-acid biosynthesis. Proteins placed by automatic annotation (unreviewed entries).

Sub-pathway: L-isoleucine from 2-oxobutanoate
Step 2 of 4: ketol-acid reductoisomerase (NADP(+)) (EC 1.1.1.86); ketol-acid reductoisomerase [NAD(P)(+)] (EC 1.1.1.383). Genes: ilvC (A353_0165, J3TEB0)
  (2R)-2,3-dihydroxy-3-methylbutanoate + NADP(+) = (2S)-2-acetolactate + NADPH + H(+) [RHEA:22068]
  (2R,3R)-2,3-dihydroxy-3-methylpentanoate + NADP(+) = (S)-2-ethyl-2-hydroxy-3-oxobutanoate + NADPH + H(+) [RHEA:13493]
